A KEGG organism pathway
Organism: Vibrio metoecus (Prokaryotes > Bacteria > other Gammaproteobacteria > Vibrio)
Projected from a reference pathway through KEGG orthologs, so not all of it need apply to this organism.

Reaction sequence 1 (genes listed for only part of it):
(1) D-Glyceraldehyde 3-phosphate + Pyruvate <=> 1-Deoxy-D-xylulose 5-phosphate. Pyruvate + D-Glyceraldehyde 3-phosphate <=> 1-Deoxy-D-xylulose 5-phosphate + CO2 (R05636, EC 2.2.1.7). Catalysed by 1-deoxy-D-xylulose-5-phosphate synthase: dxs (QYQ96_09555).
(2) 1-Deoxy-D-xylulose 5-phosphate => 2-C-Methyl-D-erythritol 4-phosphate. 2-C-Methyl-D-erythritol 4-phosphate + NADP+ <=> 1-Deoxy-D-xylulose 5-phosphate + NADPH + H+ (R05688, EC 1.1.1.267). Catalysed by 1-deoxy-D-xylulose-5-phosphate reductoisomerase: ispC (QYQ96_03120).
(3) 2-C-Methyl-D-erythritol 4-phosphate => 4-(Cytidine 5'-diphospho)-2-C-methyl-D-erythritol. 2-C-Methyl-D-erythritol 4-phosphate + CTP <=> 4-(Cytidine 5'-diphospho)-2-C-methyl-D-erythritol + Diphosphate (R05633, EC 2.7.7.60). Catalysed by 2-C-methyl-D-erythritol 4-phosphate cytidylyltransferase: ispD (QYQ96_11225).
(4) 4-(Cytidine 5'-diphospho)-2-C-methyl-D-erythritol => 2-Phospho-4-(cytidine 5'-diphospho)-2-C-methyl-D-erythritol. 4-(Cytidine 5'-diphospho)-2-C-methyl-D-erythritol + ATP <=> 2-Phospho-4-(cytidine 5'-diphospho)-2-C-methyl-D-erythritol + ADP (R05634, EC 2.7.1.148). Catalysed by 4-diphosphocytidyl-2-C-methyl-D-erythritol kinase: ispE (QYQ96_03580).
(5) 2-Phospho-4-(cytidine 5'-diphospho)-2-C-methyl-D-erythritol => 2-C-Methyl-D-erythritol 2,4-cyclodiphosphate. 2-Phospho-4-(cytidine 5'-diphospho)-2-C-methyl-D-erythritol <=> 2-C-Methyl-D-erythritol 2,4-cyclodiphosphate + CMP (R05637, EC 4.6.1.12). Catalysed by 2-C-methyl-D-erythritol 2,4-cyclodiphosphate synthase: ispF (QYQ96_11220).
(6) 2-C-Methyl-D-erythritol 2,4-cyclodiphosphate => 1-Hydroxy-2-methyl-2-butenyl 4-diphosphate. 2-C-Methyl-D-erythritol 2,4-cyclodiphosphate + 2 Reduced ferredoxin <=> 1-Hydroxy-2-methyl-2-butenyl 4-diphosphate + H2O + 2 Oxidized ferredoxin (R08689, EC 1.17.7.1). Catalysed by (E)-4-hydroxy-3-methylbut-2-enyl-diphosphate synthase: ispG (QYQ96_10095). Alternatively: 1-Hydroxy-2-methyl-2-butenyl 4-diphosphate + H2O + Oxidized flavodoxin <=> 2-C-Methyl-D-erythritol 2,4-cyclodiphosphate + Reduced flavodoxin (R10859, EC 1.17.7.3). Catalysed by (E)-4-hydroxy-3-methylbut-2-enyl-diphosphate synthase: ispG.
(7) 1-Hydroxy-2-methyl-2-butenyl 4-diphosphate => Isopentenyl diphosphate. 1-Hydroxy-2-methyl-2-butenyl 4-diphosphate + 2 Reduced ferredoxin + 2 H+ <=> Isopentenyl diphosphate + 2 Oxidized ferredoxin + H2O (R05884, EC 1.17.7.4). Catalysed by 4-hydroxy-3-methylbut-2-en-1-yl diphosphate reductase: ispH (QYQ96_10450).
(8) Isopentenyl diphosphate <=> Dimethylallyl diphosphate. Reaction R01123. No gene is listed for this step.

Reaction sequence 2 (genes listed for only part of it):
(1) Dimethylallyl diphosphate + Isopentenyl diphosphate => Geranyl diphosphate. Dimethylallyl diphosphate + Isopentenyl diphosphate <=> Diphosphate + Geranyl diphosphate (R01658, EC 2.5.1.1). Catalysed by farnesyl diphosphate synthase: ispA (QYQ96_09550).
(2) Geranyl diphosphate + Isopentenyl diphosphate => trans,trans-Farnesyl diphosphate. Geranyl diphosphate + Isopentenyl diphosphate <=> Diphosphate + trans,trans-Farnesyl diphosphate (R02003, EC 2.5.1.10). Catalysed by farnesyl diphosphate synthase: ispA.
(3) trans,trans-Farnesyl diphosphate + Isopentenyl diphosphate => Geranylgeranyl diphosphate. Reaction R02061. No gene is listed for this step.

Further reactions:
  Acetyl-CoA <=> Acetoacetyl-CoA. 2 Acetyl-CoA <=> CoA + Acetoacetyl-CoA (R00238, EC 2.3.1.9). Catalysed by acetyl-CoA C-acetyltransferase: QYQ96_13860.
  (S)-3-Hydroxy-3-methylglutaryl-CoA => (R)-Mevalonate. (R)-Mevalonate + CoA + 2 NADP+ <=> (S)-3-Hydroxy-3-methylglutaryl-CoA + 2 NADPH + 2 H+ (R02082, EC 1.1.1.34). Catalysed by hydroxymethylglutaryl-CoA reductase (NADPH): QYQ96_13735.
  trans-Anhydromevalonate 5-phosphate => Isopentenyl phosphate. trans-Anhydromevalonate 5-phosphate <=> Isopentenyl phosphate + CO2 (R12895, EC 4.1.1.126). Catalysed by flavin prenyltransferase: QYQ96_01755.
  1-Hydroxy-2-methyl-2-butenyl 4-diphosphate => Dimethylallyl diphosphate. Dimethylallyl diphosphate + 2 Oxidized ferredoxin + H2O <=> 1-Hydroxy-2-methyl-2-butenyl 4-diphosphate + 2 Reduced ferredoxin + 2 H+ (R08210, EC 1.17.7.4). Catalysed by 4-hydroxy-3-methylbut-2-en-1-yl diphosphate reductase: ispH.
  trans,trans-Farnesyl diphosphate => di-trans,poly-cis-Undecaprenyl diphosphate. trans,trans-Farnesyl diphosphate + 8 Isopentenyl diphosphate <=> di-trans,poly-cis-Undecaprenyl diphosphate + 8 Diphosphate (R06447, EC 2.5.1.31). Catalysed by undecaprenyl diphosphate synthase: uppS (QYQ96_03110).
  trans,trans-Farnesyl diphosphate => all-trans-Octaprenyl diphosphate. trans,trans-Farnesyl diphosphate + 5 Isopentenyl diphosphate <=> all-trans-Octaprenyl diphosphate + 5 Diphosphate (R09248, EC 2.5.1.90). Catalysed by octaprenyl-diphosphate synthase: ispB (QYQ96_11610).

Compounds on the reference map, across all species:
Pyruvate; Acetyl-CoA; D-Glyceraldehyde 3-phosphate; Isopentenyl diphosphate; Dimethylallyl diphosphate; Acetoacetyl-CoA; Geranyl diphosphate; Geranylgeranyl diphosphate; (S)-3-Hydroxy-3-methylglutaryl-CoA; (R)-Mevalonate; trans,trans-Farnesyl diphosphate; (R)-5-Phosphomevalonate; (2E,6E)-Farnesol; (R)-5-Diphosphomevalonate; all-trans-Hexaprenyl diphosphate; cis-1,4-Polyisoprene; 2-trans,6-trans-Farnesal; all-trans-Nonaprenyl diphosphate; all-trans-Octaprenyl diphosphate; all-trans-Heptaprenyl diphosphate; Protein C-terminal S-farnesyl-L-cysteine; di-trans,poly-cis-Undecaprenyl diphosphate; Protein C-terminal S-farnesyl-L-cysteine methyl ester; Phytyl diphosphate; ditrans,polycis-Polyprenyl diphosphate; Polyprenol; 2-C-Methyl-D-erythritol 4-phosphate; 4-(Cytidine 5'-diphospho)-2-C-methyl-D-erythritol; 2-Phospho-4-(cytidine 5'-diphospho)-2-C-methyl-D-erythritol; 1-Deoxy-D-xylulose 5-phosphate; 2-C-Methyl-D-erythritol 2,4-cyclodiphosphate; 1-Hydroxy-2-methyl-2-butenyl 4-diphosphate; Isoprene; 2-cis,6-trans-Farnesyl diphosphate; all-trans-Decaprenyl diphosphate; trans,octacis-Decaprenyl diphosphate; Farnesylcysteine; 2-cis,6-cis-Farnesyl diphosphate; tritrans,heptacis-Undecaprenyl diphosphate; trans,polycis-Polyprenyl diphosphate; S-Farnesyl protein; trans,trans-Farnesyl phosphate; Isopentenyl phosphate; (R)-Mevalonate 3-phosphate; (R)-Mevalonate 3,5-bisphosphate; trans-Anhydromevalonate 5-phosphate

Name of this pathway: Terpenoid backbone biosynthesis - Vibrio metoecus
KEGG pathway vmt00900
Class: Metabolism > Metabolism of terpenoids and polyketides

Terpenoids, also known as isoprenoids, are a large class of natural products consisting of isoprene (C5) units. There are two biosynthetic pathways, the mevalonate pathway and the non-mevalonate pathway or the MEP/DOXP pathway, for the terpenoid building blocks: isopentenyl diphosphate (IPP) and dimethylallyl diphosphate (DMAPP). The action of prenyltransferases then generates higher-order building blocks: geranyl diphosphate (GPP), farsenyl diphosphate (FPP), and geranylgeranyl diphosphate (GGPP), which are the precursors of monoterpenoids (C10), sesquiterpenoids (C15), and diterpenoids (C20), respectively. Condensation of these building blocks gives rise to the precursors of sterols (C30) and carotenoids (C40). The MEP/DOXP pathway is absent in higher animals and fungi, but in green plants the MEP/DOXP and mevalonate pathways co-exist in separate cellular compartments. The MEP/DOXP pathway, operating in the plastids, is responsible for the formation of essential oil monoterpenes and linalyl acetate, some sesquiterpenes, diterpenes, and carotenoids and phytol. The mevalonate pathway, operating in the cytosol, gives rise to triterpenes, sterols, and most sesquiterpenes.

Related pathways:
  Glycolysis / Gluconeogenesis; Ubiquinone and other terpenoid-quinone biosynthesis; Cysteine and methionine metabolism
